Target: A0A8I6AAX0
Organism: Rattus norvegicus (translated from human by orthology)
Identifier: A0A8I6AAX0

Regulation collected from pathway and interaction resources:
Foxp3 regulates transcription of A0A8I6AAX0 [HTRIdb; PMID 20554955]